Organism: Diplodia corticola. Proteins placed by automatic annotation (unreviewed entries).

Sub-pathway: L-serine from 3-phospho-D-glycerate
Step 1 of 3: phosphoglycerate dehydrogenase (EC 1.1.1.95). Genes: BKCO1_1000050 (A0A1J9R847)
  (2R)-3-phosphoglycerate + NAD(+) = 3-phosphooxypyruvate + NADH + H(+) [RHEA:12641]
Step 1 of 3: phosphoglycerate dehydrogenase (EC 1.1.1.95); 2-oxoglutarate reductase (EC 1.1.1.399). Genes: BKCO1_300088 (A0A1J9SGY2)
  (2R)-3-phosphoglycerate + NAD(+) = 3-phosphooxypyruvate + NADH + H(+) [RHEA:12641]
  (R)-2-hydroxyglutarate + NAD(+) = 2-oxoglutarate + NADH + H(+) [RHEA:49612]
Step 2 of 3: phosphoserine transaminase (EC 2.6.1.52). Genes: BKCO1_3800024 (A0A1J9QVK2)
  O-phospho-L-serine + 2-oxoglutarate = 3-phosphooxypyruvate + L-glutamate [RHEA:14329]
  4-(phosphooxy)-L-threonine + 2-oxoglutarate = (R)-3-hydroxy-2-oxo-4-phosphooxybutanoate + L-glutamate [RHEA:16573]

Not placed at a step:
Other members. Genes: BKCO1_3000271 (A0A1J9SGS4)

Pathway: L-serine biosynthesis (amino-acid biosynthesis) in Diplodia corticola.
